One subsystem of EMBL GEMs Bacillus boroniphilus JCM 21738, a genome-scale metabolic model of Bacillus boroniphilus JCM 21738: 3 reactions and 4 genes.
The model file names no subsystems; reactions are grouped by the subsystem or pathway that their identifiers have in BiGG, VMH, KEGG or MetaCyc, so a group may be only a fragment of its pathway.

1. Butyrate kinase, EC 2.7.2.7
   ATP + Butyrate (n-C4:0) => ADP + Butanoyl phosphate  (cytosol)
   Genes: WP_023625648.1

2. Phosphate butyryltransferase, EC 2.3.1.19
   Butanoyl-CoA + Phosphate <=> CoA + Butanoyl phosphate  (cytosol)
   Genes: WP_023613516.1 or WP_023627397.1

3. HCO3 equilibration reaction, EC 4.2.1.1
   CO2 + H2O <=> H+ + Bicarbonate  (cytosol)
   Genes: WP_023626877.1 (can also be spontaneous)

Genes: WP_023625648.1, WP_023626877.1, WP_023613516.1, WP_023627397.1

Subsystem: Butanoate metabolism